Pathway: Valine, leucine and isoleucine biosynthesis - Streptomyces sirii
KEGG pathway ssir00290
Organism: Streptomyces sirii (Prokaryotes > Bacteria > Actinomycetota > Streptomyces)
Derived from the reference map by orthology, which does not show that the pathway is active here.
Only part of this genome's gene assignments is listed here.
Class: Metabolism > Amino acid metabolism

Valine/isoleucine biosynthesis, pyruvate => valine / 2-oxobutanoate => isoleucine (module M00019, complete in this genome)
1. Pyruvate => (S)-2-Acetolactate. (S)-2-Acetolactate + CO2 <=> 2 Pyruvate (R00226, EC 2.2.1.6). Catalysed by acetolactate synthase I/II/III large subunit: WAB15_20350; acetolactate synthase I/III small subunit: ilvN (WAB15_28705).
2. (S)-2-Acetolactate <=> 3-Hydroxy-3-methyl-2-oxobutanoic acid (R05071, EC 1.1.1.86). Catalysed by ketol-acid reductoisomerase: ilvC (WAB15_28710).
3. 3-Hydroxy-3-methyl-2-oxobutanoic acid <=> (R)-2,3-Dihydroxy-3-methylbutanoate. (R)-2,3-Dihydroxy-3-methylbutanoate + NADP+ <=> 3-Hydroxy-3-methyl-2-oxobutanoic acid + NADPH + H+ (R04440, EC 1.1.1.86). Catalysed by ketol-acid reductoisomerase: ilvC.
  Alternative to steps 2-3: (S)-2-Acetolactate => (R)-2,3-Dihydroxy-3-methylbutanoate. (R)-2,3-Dihydroxy-3-methylbutanoate + NADP+ <=> (S)-2-Acetolactate + NADPH + H+ (R04439, EC 1.1.1.86). Catalysed by ketol-acid reductoisomerase: ilvC.
4. (R)-2,3-Dihydroxy-3-methylbutanoate => 3-Methyl-2-oxobutanoic acid. (R)-2,3-Dihydroxy-3-methylbutanoate <=> 3-Methyl-2-oxobutanoic acid + H2O (R04441, EC 4.2.1.9). Catalysed by dihydroxy-acid dehydratase: ilvD (WAB15_23735).
5. 3-Methyl-2-oxobutanoic acid => L-Valine. Reaction R01214.
6. New starting compound: 2-Oxobutanoate => (S)-2-Aceto-2-hydroxybutanoate. Pyruvate + 2-Oxobutanoate <=> (S)-2-Aceto-2-hydroxybutanoate + CO2 (R08648, EC 2.2.1.6). Catalysed by acetolactate synthase I/II/III large subunit: WAB15_20350; acetolactate synthase I/III small subunit: ilvN.
7. (S)-2-Aceto-2-hydroxybutanoate <=> (R)-3-Hydroxy-3-methyl-2-oxopentanoate (R05069, EC 1.1.1.86). Catalysed by ketol-acid reductoisomerase: ilvC.
8. (R)-3-Hydroxy-3-methyl-2-oxopentanoate <=> (R)-2,3-Dihydroxy-3-methylpentanoate. (R)-2,3-Dihydroxy-3-methylpentanoate + NADP+ <=> (R)-3-Hydroxy-3-methyl-2-oxopentanoate + NADPH + H+ (R05068, EC 1.1.1.86). Catalysed by ketol-acid reductoisomerase: ilvC.
9. (R)-2,3-Dihydroxy-3-methylpentanoate => (S)-3-Methyl-2-oxopentanoic acid. (R)-2,3-Dihydroxy-3-methylpentanoate <=> (S)-3-Methyl-2-oxopentanoic acid + H2O (R05070, EC 4.2.1.9). Catalysed by dihydroxy-acid dehydratase: ilvD.
10. (S)-3-Methyl-2-oxopentanoic acid => L-Isoleucine. Reaction R02199.

Leucine biosynthesis, 2-oxoisovalerate => 2-oxoisocaproate (module M00432, complete in this genome)
1. 3-Methyl-2-oxobutanoic acid + Acetyl-CoA => alpha-Isopropylmalate. alpha-Isopropylmalate + CoA <=> Acetyl-CoA + 3-Methyl-2-oxobutanoic acid + H2O (R01213, EC 2.3.3.13). Catalysed by 2-isopropylmalate synthase: leuA (WAB15_14605), cimA (WAB15_28810).
2. alpha-Isopropylmalate <=> (2R,3S)-3-Isopropylmalate. alpha-Isopropylmalate <=> 2-Isopropylmaleate + H2O (R03968, EC 4.2.1.33). Catalysed by 3-isopropylmalate/(R)-2-methylmalate dehydratase large subunit: leuC (WAB15_28940); 3-isopropylmalate/(R)-2-methylmalate dehydratase small subunit: leuD (WAB15_28945). Then: (2R,3S)-3-Isopropylmalate <=> 2-Isopropylmaleate + H2O (R04001, EC 4.2.1.33). Catalysed by 3-isopropylmalate/(R)-2-methylmalate dehydratase large subunit: leuC; 3-isopropylmalate/(R)-2-methylmalate dehydratase small subunit: leuD.
3. (2R,3S)-3-Isopropylmalate => 4-Methyl-2-oxopentanoate. Reaction R04426 then R01652.

Further reactions
  L-Threonine => 2-Oxobutanoate. L-Threonine <=> 2-Oxobutanoate + Ammonia (R00996, EC 4.3.1.19). Catalysed by threonine dehydratase: ilvA (WAB15_26240).
  (R)-2-Methylmalate => 2-Methylmaleate. (R)-2-Methylmalate <=> 2-Methylmaleate + H2O (R03896, EC 4.2.1.35). Catalysed by 3-isopropylmalate/(R)-2-methylmalate dehydratase large subunit: leuC; 3-isopropylmalate/(R)-2-methylmalate dehydratase small subunit: leuD.
  2-Methylmaleate => D-erythro-3-Methylmalate. 2-Methylmaleate + H2O <=> D-erythro-3-Methylmalate (R03898, EC 4.2.1.35). Catalysed by 3-isopropylmalate/(R)-2-methylmalate dehydratase large subunit: leuC; 3-isopropylmalate/(R)-2-methylmalate dehydratase small subunit: leuD.

Modules complete in this genome
  Valine/isoleucine biosynthesis, pyruvate => valine / 2-oxobutanoate => isoleucine (M00019)
  Isoleucine biosynthesis, threonine => 2-oxobutanoate => isoleucine (M00570)
  Leucine biosynthesis, 2-oxoisovalerate => 2-oxoisocaproate (M00432)
